Carbohydrate-active enzymes of one genome, by CAZy family (locus or protein name [GenBank protein]).
Glycoside Hydrolases (GH) in 44 proteins; GlycosylTransferases (GT) in 24 proteins; Carbohydrate Esterases (CE) in 2 proteins; Carbohydrate-Binding Modules (CBM) in 12 proteins

GH1 (4): Q3C38_10355 [WKT55708.1]; Q3C38_08975 [WKT55450.1]; Q3C38_10385 [WKT55714.1]; Q3C38_08990 [WKT55452.1]
GH2 (3): Q3C38_08495 [WKT55360.1]; Q3C38_09870 [WKT55617.1]; Q3C38_10030 [WKT55649.1]
GH3 (3): Q3C38_06160 [WKT54937.1]; Q3C38_07640 [WKT55206.1]; Q3C38_09705 [WKT55584.1]
GH4 (1): Q3C38_10350 [WKT55707.1]
GH13 (7): Q3C38_05865 [WKT54886.1]; Q3C38_02955 [WKT56471.1]; Q3C38_10875 (GlgB) [WKT55807.1]; Q3C38_05735 (TreC) [WKT54860.1]; Q3C38_09285 (PulA) [WKT55505.1]; Q3C38_11395 [WKT55902.1]; Q3C38_04710 [WKT56771.1]
GH20 (2): Q3C38_09675 [WKT55578.1]; Q3C38_10680 [WKT55770.1]
GH23 (1): Q3C38_03560 [WKT56974.1]
GH29 (3): Q3C38_09815 [WKT55606.1]; Q3C38_09680 [WKT55579.1]; Q3C38_09710 [WKT55585.1]
GH31 (1): Q3C38_04570 [WKT56744.1]
GH32 (2): Q3C38_02820 [WKT56445.1]; Q3C38_08665 [WKT55394.1]
GH33 (1): Q3C38_10015 [WKT55646.1]
GH36 (2): Q3C38_09840 [WKT55611.1]; Q3C38_04735 [WKT56776.1]
GH38 (2): Q3C38_09700 [WKT55583.1]; Q3C38_10675 [WKT55769.1]
GH42 (1): Q3C38_08020 [WKT55273.1]
GH73 (1): Q3C38_10315 [WKT55702.1]
GH73+CBM50+CBM50+CBM50+CBM50+CBM50+CBM50 (1): Q3C38_04310 [WKT56695.1]
GH77 (1): Q3C38_02445 (MalQ) [WKT56373.1]
GH92 (1): Q3C38_10650 [WKT55764.1]
GH95 (1): Q3C38_09810 [WKT55605.1]
GH101+CBM32 (1): Q3C38_09755 [WKT55594.1]
GH112 (1): Q3C38_09775 (GnpA) [WKT55598.1]
GH125 (1): Q3C38_10670 [WKT55768.1]
GH170 (2): Q3C38_10360 [WKT55709.1]; Q3C38_09730 [WKT55589.1]
GT1 (1): Q3C38_06915 [WKT55068.1]
GT2 (6): Q3C38_09355 [WKT55517.1]; Q3C38_00235 [WKT55983.1]; Q3C38_01235 [WKT56166.1]; Q3C38_07650 [WKT55208.1]; Q3C38_04640 [WKT56758.1]; Q3C38_09345 [WKT55515.1]
GT4 (8): Q3C38_11335 [WKT55891.1]; Q3C38_08090 (fragment) [WKT55285.1]; Q3C38_04455 [WKT56723.1]; Q3C38_09450 [WKT55533.1]; Q3C38_08050 [WKT55277.1]; Q3C38_09475 [WKT55538.1]; Q3C38_09350 [WKT55516.1]; Q3C38_01255 [WKT56170.1]
GT5 (1): Q3C38_10890 (GlgA) [WKT57028.1]
GT8 (1): Q3C38_09105 [WKT55469.1]
GT28 (1): Q3C38_00595 [WKT56048.1]
GT35 (1): Q3C38_02450 [WKT56374.1]
GT51 (3): Q3C38_00040 [WKT55945.1]; Q3C38_02080 [WKT56301.1]; Q3C38_01025 [WKT56128.1]
GT111 (1): Q3C38_09370 [WKT55520.1]
GT119 (1): Q3C38_10405 [WKT55717.1]
CE9 (2): Q3C38_09895 (NagA) [WKT55622.1]; Q3C38_10425 (NagA) [WKT55721.1]
CBM41+CBM41+GH13+CBM41+CBM41+GH13 (1): Q3C38_10945 [WKT55820.1]
CBM50 (4): Q3C38_00860 [WKT56095.1]; Q3C38_10065 [WKT55656.1]; Q3C38_04790 [WKT56787.1]; Q3C38_08100 [WKT55286.1]
CBM50+CBM50+CBM50+CBM50 (1): Q3C38_09090 [WKT55467.1]
CBM50+CBM50+CBM50+CBM50+CBM50+CBM50 (1): Q3C38_04805 [WKT56790.1]
CBM50+CBM50+CBM50+CBM50+CBM50+CBM50+CBM50 (2): Q3C38_08790 [WKT55415.1]; Q3C38_02110 [WKT56307.1]
CBM61 (1): Q3C38_08030 (fragment) [WKT57037.1]

Name of this entry: Globicatella sanguinis UMB2445.